S-adenosyl-L-methionine biosynthesis in Halarcobacter anaerophilus

Class: Amino-acid biosynthesis. Proteins placed by automatic annotation (unreviewed entries).

Other members. Genes: CRV06_10035 (A0A4Q0XXS9)
